Organism: Dioscorea dumetorum
Source: MapMan bin assignment (PLAZA 5.0)

DMT superfamily (175):
DDU705G0015, DDU544G0100, DDU274G0568, DDU526G0168, DDU486G0109, DDU184G0009, DDU914G0209, DDU274G0496, DDU831G0007, DDU879G0280, DDU637G0132, DDU486G0106, DDU272G0553, DDU323G0013, DDU445G0084, DDU831G0029, DDU469G0378, DDU903G0010, DDU544G0049, DDU707G0022, DDU739G0527, DDU025G0014, DDU025G0010, DDU879G0411, DDU613G0138,
DDU268G0004, DDU481G0019, DDU102G0209, DDU831G0019, DDU556G0790, DDU102G0242, DDU038G0027, DDU879G0441, DDU532G0001, DDU565G0222, DDU407G0512, DDU512G0308, DDU544G0057, DDU743G0144, DDU486G0131, DDU831G0018, DDU556G0191, DDU256G0305, DDU485G0004, DDU331G0001, DDU512G0309, DDU367G0013, DDU544G0088, DDU500G0237, DDU889G0016,
DDU123G0019, DDU445G0092, DDU445G0050, DDU256G0153, DDU273G0057, DDU032G0009, DDU272G0229, DDU848G0011, DDU430G0130, DDU544G0098, DDU550G0187, DDU544G0066, DDU256G0451, DDU544G0090, DDU831G0028, DDU681G0080, DDU049G0105, DDU644G0007, DDU274G0152, DDU713G0001, DDU461G0003, DDU613G0156, DDU791G0034, DDU025G0005, DDU611G0012,
DDU272G0223, DDU013G0007, DDU038G0011, DDU500G0059, DDU303G0012, DDU038G0002, DDU544G0063, DDU469G0016, DDU482G0122, DDU556G0267, DDU375G0022, DDU550G0428, DDU556G0752, DDU556G0464, DDU769G0008, DDU038G0006, DDU059G0423, DDU038G0014, DDU550G0155, DDU866G0049, DDU002G0531, DDU556G0223, DDU506G0250, DDU486G0014, DDU256G0490,
DDU801G0469, DDU273G0345, DDU317G0017, DDU095G0004, DDU477G0017, DDU076G0004, DDU550G0636, DDU650G0013, DDU102G0060, DDU544G0070, DDU831G0013, DDU038G0008, DDU565G0316, DDU477G0013, DDU512G0233, DDU102G0069, DDU831G0008, DDU879G0559, DDU500G0163, DDU273G0022, DDU170G0024, DDU102G0252, DDU486G0161, DDU486G0127, DDU544G0069,
DDU102G0246, DDU002G0329, DDU642G0013, DDU831G0026, DDU038G0023, DDU314G0087, DDU102G0023, DDU509G0232, DDU699G0012, DDU828G0007, DDU102G0116, DDU102G0092, DDU792G0019, DDU559G0003, DDU195G0005, DDU102G0257, DDU407G0708, DDU637G0077, DDU479G0135, DDU428G0009, DDU407G0521, DDU059G0089, DDU613G0457, DDU102G0301, DDU038G0001,
DDU038G0016, DDU038G0022, DDU477G0234, DDU102G0014, DDU445G0060, DDU869G0002, DDU556G0159, DDU224G0002, DDU831G0020, DDU732G0036, DDU343G0004, DDU524G0019, DDU186G0007, DDU681G0003, DDU211G0001, DDU161G0006, DDU879G0040, DDU469G0077, DDU528G0011, DDU281G0001, DDU743G0142, DDU775G0159, DDU666G0008, DDU495G0011, DDU703G0002

OPT family (35):
DDU469G0051, DDU689G0136, DDU198G0002, DDU097G0011, DDU565G0136, DDU613G0238, DDU775G0212, DDU102G0160, DDU273G0294, DDU637G0046, DDU218G0018, DDU032G0001, DDU689G0220, DDU049G0053, DDU287G0016, DDU115G0022, DDU049G0316, DDU640G0011, DDU638G0015, DDU059G0200, DDU311G0008, DDU102G0028, DDU219G0007, DDU689G0336, DDU049G0161,
DDU097G0025, DDU613G0240, DDU693G0862, DDU049G0173, DDU002G0471, DDU256G0040, DDU640G0030, DDU053G0002, DDU506G0255, DDU473G0222

ZIP family (18):
DDU550G0785, DDU743G0157, DDU059G0045, DDU801G0001, DDU565G0270, DDU550G0431, DDU049G0611, DDU319G0008, DDU059G0346, DDU272G0141, DDU556G0411, DDU780G0003, DDU182G0011, DDU666G0009, DDU188G0012, DDU550G0023, DDU314G0465, DDU615G0017

VIT family (7):
DDU144G0002 DDU161G0005 DDU407G0727 DDU440G0126 DDU556G0626 DDU739G0590 DDU782G0011

Transporter (77):
DDU002G0455, DDU013G0004, DDU022G0034, DDU030G0009, DDU031G0012, DDU059G0057, DDU059G0267, DDU102G0038, DDU107G0001, DDU110G0004, DDU154G0006, DDU165G0033, DDU171G0006, DDU182G0012, DDU211G0015, DDU219G0003, DDU256G0155, DDU256G0207, DDU256G0459, DDU256G0542, DDU273G0312, DDU274G0504, DDU274G0517, DDU274G0641, DDU303G0001,
DDU314G0173, DDU314G0353, DDU321G0005, DDU321G0006, DDU324G0030, DDU407G0065, DDU440G0177, DDU479G0202, DDU486G0094, DDU500G0130, DDU501G0032, DDU509G0098, DDU512G0008, DDU512G0035, DDU512G0053, DDU521G0109, DDU521G0197, DDU521G0232, DDU521G0414, DDU544G0101, DDU550G0500, DDU550G0662, DDU550G0811, DDU556G0555, DDU556G0788,
DDU556G1109, DDU556G1293, DDU565G0300, DDU613G0023, DDU613G0121, DDU615G0012, DDU615G0023, DDU616G0008, DDU616G0013, DDU624G0003, DDU624G0034, DDU634G0008, DDU646G0005, DDU662G0004, DDU666G0016, DDU743G0059, DDU743G0069, DDU743G0088, DDU743G0190, DDU743G0235, DDU745G0018, DDU801G0195, DDU871G0009, DDU871G0023, DDU912G0005,
DDU914G0010, DDU915G0002

Maltose transporter (5):
DDU375G0007 DDU592G0008 DDU594G0007 DDU613G0461 DDU681G0153

Anion channel / anion:proton antiporter (11):
DDU738G0065, DDU489G0006, DDU556G1087, DDU377G0022, DDU888G0069, DDU201G0002, DDU801G0005, DDU879G0238, DDU500G0264, DDU473G0167, DDU501G0033

Nucleoside transporter (8):
DDU049G0050 DDU049G0539 DDU152G0031 DDU152G0059 DDU289G0013 DDU469G0240 DDU509G0157 DDU509G0315

Phosphate transporter (2):
DDU454G0024 DDU739G0061

Glycerate:glycolate transporter (1):
DDU612G0070

Potassium/sodium cation transporter (4):
DDU164G0004, DDU164G0013, DDU424G0012, DDU424G0029

MFS superfamily (281):
DDU002G0341, DDU739G0157, DDU642G0009, DDU915G0001, DDU638G0012, DDU739G0512, DDU640G0001, DDU469G0379, DDU500G0036, DDU521G0285, DDU672G0012, DDU407G0074, DDU017G0001, DDU477G0103, DDU477G0009, DDU256G0164, DDU613G0592, DDU002G0560, DDU272G0026, DDU743G0107, DDU302G0007, DDU480G0004, DDU324G0036, DDU624G0041, DDU829G0011,
DDU914G0109, DDU694G0008, DDU155G0004, DDU593G0018, DDU565G0363, DDU327G0004, DDU084G0004, DDU059G0258, DDU689G0078, DDU367G0004, DDU049G0216, DDU049G0249, DDU049G0258, DDU407G0206, DDU914G0273, DDU509G0140, DDU135G0017, DDU599G0023, DDU556G0980, DDU521G0358, DDU824G0011, DDU524G0112, DDU302G0016, DDU616G0007, DDU212G0005,
DDU893G0015, DDU407G0159, DDU324G0027, DDU748G0001, DDU244G0006, DDU738G0006, DDU152G0012, DDU602G0028, DDU550G0067, DDU256G0315, DDU027G0049, DDU613G0119, DDU506G0159, DDU674G0015, DDU145G0006, DDU265G0008, DDU487G0010, DDU444G0002, DDU210G0006, DDU743G0071, DDU524G0429, DDU693G0411, DDU914G0155, DDU612G0039, DDU274G0254,
DDU430G0192, DDU252G0064, DDU375G0009, DDU774G0010, DDU087G0005, DDU612G0069, DDU341G0023, DDU444G0092, DDU469G0297, DDU544G0038, DDU473G0228, DDU556G0773, DDU017G0013, DDU377G0005, DDU866G0052, DDU694G0009, DDU477G0161, DDU273G0249, DDU544G0004, DDU544G0024, DDU205G0009, DDU801G0501, DDU524G0578, DDU029G0169, DDU273G0240,
DDU509G0189, DDU600G0017, DDU689G0134, DDU801G0188, DDU544G0099, DDU914G0035, DDU524G0441, DDU637G0055, DDU561G0014, DDU681G0242, DDU469G0299, DDU256G0737, DDU171G0087, DDU064G0006, DDU659G0022, DDU583G0012, DDU084G0007, DDU521G0105, DDU145G0027, DDU828G0011, DDU506G0110, DDU550G0002, DDU314G0375, DDU821G0001, DDU407G0567,
DDU002G0441, DDU583G0004, DDU042G0011, DDU469G0039, DDU602G0021, DDU059G0151, DDU002G0247, DDU600G0020, DDU550G0174, DDU809G0003, DDU509G0341, DDU366G0005, DDU500G0119, DDU834G0015, DDU556G0624, DDU888G0090, DDU117G0004, DDU565G0043, DDU556G0969, DDU661G0019, DDU466G0003, DDU155G0008, DDU681G0245, DDU506G0375, DDU002G0036,
DDU139G0013, DDU469G0309, DDU059G0184, DDU590G0006, DDU739G0597, DDU458G0008, DDU693G0649, DDU002G0442, DDU544G0028, DDU524G0029, DDU059G0397, DDU302G0022, DDU521G0377, DDU156G0020, DDU583G0007, DDU845G0026, DDU512G0153, DDU273G0124, DDU506G0077, DDU743G0048, DDU544G0031, DDU739G0567, DDU124G0024, DDU407G0049, DDU778G0006,
DDU748G0039, DDU739G0104, DDU156G0014, DDU324G0001, DDU509G0329, DDU739G0088, DDU458G0003, DDU273G0015, DDU550G0917, DDU252G0037, DDU693G0181, DDU509G0134, DDU084G0001, DDU739G0242, DDU060G0001, DDU049G0503, DDU689G0033, DDU693G0743, DDU743G0257, DDU087G0011, DDU171G0077, DDU506G0285, DDU117G0016, DDU468G0012, DDU274G0410,
DDU258G0066, DDU556G0739, DDU775G0197, DDU102G0194, DDU009G0018, DDU739G0481, DDU087G0008, DDU224G0013, DDU693G0090, DDU509G0044, DDU156G0017, DDU256G0519, DDU314G0049, DDU689G0392, DDU758G0005, DDU156G0007, DDU801G0294, DDU524G0274, DDU888G0031, DDU550G0772, DDU526G0114, DDU506G0298, DDU468G0001, DDU613G0273, DDU739G0571,
DDU407G0505, DDU017G0021, DDU613G0086, DDU693G0774, DDU407G0357, DDU407G0369, DDU302G0012, DDU394G0039, DDU550G0049, DDU879G0048, DDU748G0006, DDU502G0017, DDU583G0005, DDU553G0018, DDU458G0005, DDU743G0088, DDU599G0021, DDU550G0456, DDU302G0004, DDU022G0008, DDU509G0104, DDU550G0295, DDU431G0009, DDU262G0004, DDU062G0004,
DDU273G0142, DDU049G0534, DDU550G0693, DDU407G0668, DDU102G0110, DDU059G0301, DDU613G0162, DDU480G0005, DDU689G0329, DDU509G0317, DDU693G0386, DDU593G0023, DDU272G0482, DDU509G0150, DDU556G0603, DDU256G0250, DDU693G0528, DDU172G0004, DDU593G0001, DDU512G0284, DDU544G0020, DDU556G1363, DDU724G0002, DDU256G0017, DDU613G0542,
DDU680G0016, DDU643G0099, DDU920G0005, DDU588G0020, DDU316G0023, DDU286G0007

Manganese/calcium cation transporter (6):
DDU088G0088, DDU231G0027, DDU314G0213, DDU440G0185, DDU850G0009, DDU879G0164

Fatty acid transporter (2):
DDU509G0005, DDU539G0037

Plastidial nitrite transporter (1):
DDU509G0234

Plastidial iron permease (2):
DDU775G0335, DDU474G0010

Choline transporter (1):
DDU689G0127

APC superfamily (170):
DDU550G0468, DDU272G0495, DDU049G0149, DDU162G0004, DDU045G0011, DDU643G0091, DDU693G0687, DDU550G0890, DDU444G0101, DDU314G0344, DDU556G1058, DDU888G0116, DDU274G0316, DDU556G0867, DDU049G0168, DDU732G0038, DDU880G0013, DDU873G0009, DDU743G0032, DDU389G0125, DDU256G0643, DDU550G0265, DDU256G0018, DDU453G0020, DDU256G0599,
DDU002G0465, DDU596G0015, DDU273G0351, DDU139G0027, DDU212G0006, DDU643G0031, DDU182G0015, DDU256G0257, DDU556G0889, DDU681G0269, DDU314G0373, DDU556G1384, DDU324G0055, DDU314G0379, DDU792G0025, DDU114G0011, DDU565G0236, DDU389G0084, DDU882G0013, DDU918G0015, DDU407G0670, DDU591G0004, DDU479G0230, DDU775G0365, DDU274G0077,
DDU272G0574, DDU775G0285, DDU693G0782, DDU274G0414, DDU866G0013, DDU526G0109, DDU550G0464, DDU460G0005, DDU124G0036, DDU292G0022, DDU051G0002, DDU230G0011, DDU049G0308, DDU433G0016, DDU739G0302, DDU051G0008, DDU828G0012, DDU272G0164, DDU274G0663, DDU171G0044, DDU059G0306, DDU697G0006, DDU059G0206, DDU108G0014, DDU613G0548,
DDU698G0006, DDU613G0572, DDU695G0008, DDU059G0390, DDU272G0208, DDU314G0163, DDU305G0030, DDU473G0151, DDU550G0660, DDU739G0087, DDU556G1234, DDU157G0008, DDU445G0044, DDU500G0411, DDU879G0407, DDU775G0321, DDU739G0003, DDU463G0017, DDU739G0174, DDU521G0450, DDU235G0013, DDU721G0003, DDU775G0345, DDU521G0216, DDU550G0602,
DDU506G0178, DDU879G0426, DDU274G0281, DDU801G0065, DDU879G0195, DDU194G0009, DDU469G0194, DDU888G0061, DDU571G0017, DDU914G0050, DDU743G0150, DDU293G0002, DDU389G0092, DDU739G0356, DDU888G0032, DDU389G0073, DDU739G0468, DDU407G0710, DDU274G0552, DDU506G0088, DDU479G0300, DDU550G0901, DDU693G0238, DDU455G0005, DDU479G0305,
DDU469G0068, DDU556G0060, DDU792G0006, DDU148G0015, DDU556G0435, DDU707G0018, DDU368G0005, DDU300G0001, DDU376G0013, DDU509G0251, DDU049G0160, DDU876G0018, DDU501G0007, DDU232G0011, DDU278G0025, DDU139G0015, DDU550G0911, DDU509G0144, DDU613G0767, DDU314G0181, DDU500G0258, DDU879G0141, DDU273G0402, DDU521G0048, DDU775G0004,
DDU721G0060, DDU248G0003, DDU256G0521, DDU721G0011, DDU512G0168, DDU029G0063, DDU250G0009, DDU102G0249, DDU905G0005, DDU879G0243, DDU115G0040, DDU059G0356, DDU872G0020, DDU407G0162, DDU507G0013, DDU119G0001, DDU407G0440, DDU445G0016, DDU273G0299, DDU321G0009

MOP superfamily (77):
DDU281G0024, DDU720G0001, DDU681G0070, DDU785G0004, DDU801G0361, DDU590G0015, DDU736G0021, DDU512G0132, DDU068G0020, DDU327G0015, DDU556G0937, DDU721G0110, DDU565G0369, DDU111G0006, DDU403G0022, DDU914G0208, DDU239G0003, DDU693G0864, DDU521G0484, DDU029G0010, DDU324G0046, DDU440G0124, DDU256G0378, DDU743G0038, DDU721G0080,
DDU720G0008, DDU801G0456, DDU102G0036, DDU273G0153, DDU469G0298, DDU029G0089, DDU305G0004, DDU029G0057, DDU240G0026, DDU506G0028, DDU801G0447, DDU721G0025, DDU613G0171, DDU314G0374, DDU613G0173, DDU272G0016, DDU328G0004, DDU565G0376, DDU914G0230, DDU500G0124, DDU565G0159, DDU281G0017, DDU445G0075, DDU469G0249, DDU512G0332,
DDU895G0001, DDU689G0364, DDU588G0023, DDU281G0007, DDU089G0008, DDU293G0001, DDU256G0161, DDU598G0008, DDU512G0049, DDU556G0766, DDU637G0069, DDU693G0849, DDU222G0027, DDU272G0231, DDU565G0307, DDU689G0242, DDU476G0002, DDU358G0017, DDU613G0128, DDU565G0065, DDU407G0525, DDU327G0010, DDU002G0236, DDU272G0407, DDU506G0224,
DDU272G0043, DDU059G0069

BART superfamily (47):
DDU002G0318, DDU004G0031, DDU011G0014, DDU014G0011, DDU047G0005, DDU050G0001, DDU059G0292, DDU075G0023, DDU102G0251, DDU124G0007, DDU179G0007, DDU190G0013, DDU192G0013, DDU272G0140, DDU273G0302, DDU324G0010, DDU352G0002, DDU358G0009, DDU412G0004, DDU440G0018, DDU469G0258, DDU473G0030, DDU477G0196, DDU477G0216, DDU509G0090,
DDU521G0312, DDU524G0480, DDU528G0004, DDU613G0063, DDU613G0425, DDU613G0698, DDU689G0037, DDU695G0029, DDU711G0006, DDU722G0007, DDU722G0011, DDU739G0028, DDU739G0362, DDU739G0392, DDU775G0028, DDU775G0195, DDU879G0002, DDU879G0017, DDU879G0521, DDU888G0046, DDU903G0003, DDU906G0016

TOC superfamily (29):
DDU256G0503, DDU556G0253, DDU345G0014, DDU256G0522, DDU421G0146, DDU027G0071, DDU565G0337, DDU756G0006, DDU086G0001, DDU512G0379, DDU407G0104, DDU445G0130, DDU512G0012, DDU314G0132, DDU313G0016, DDU524G0479, DDU027G0010, DDU521G0435, DDU606G0013, DDU027G0136, DDU556G0600, DDU049G0506, DDU613G0434, DDU049G0100, DDU693G0493,
DDU613G0429, DDU853G0011, DDU308G0005, DDU853G0005

IT superfamily (11):
DDU049G0127, DDU088G0052, DDU385G0004, DDU407G0213, DDU430G0165, DDU440G0059, DDU512G0293, DDU689G0058, DDU727G0009, DDU801G0466, DDU902G0002

CPA superfamily (31):
DDU049G0453, DDU059G0333, DDU103G0015, DDU178G0008, DDU256G0481, DDU256G0720, DDU272G0045, DDU272G0373, DDU272G0472, DDU273G0223, DDU274G0304, DDU324G0056, DDU324G0058, DDU347G0011, DDU469G0150, DDU479G0053, DDU509G0106, DDU521G0243, DDU526G0025, DDU556G0405, DDU637G0101, DDU637G0124, DDU662G0016, DDU689G0106, DDU729G0011,
DDU739G0143, DDU743G0208, DDU743G0212, DDU787G0016, DDU888G0006, DDU898G0010

CDF superfamily (40):
DDU524G0478, DDU039G0002, DDU743G0125, DDU440G0169, DDU059G0043, DDU256G0236, DDU512G0321, DDU550G0144, DDU273G0378, DDU556G1102, DDU506G0339, DDU893G0002, DDU049G0121, DDU041G0010, DDU214G0002, DDU272G0316, DDU479G0018, DDU327G0008, DDU544G0023, DDU512G0108, DDU002G0133, DDU509G0334, DDU214G0006, DDU444G0061, DDU500G0208,
DDU815G0023, DDU556G0767, DDU506G0287, DDU041G0015, DDU177G0003, DDU274G0430, DDU539G0056, DDU323G0004, DDU043G0015, DDU693G0506, DDU174G0033, DDU757G0019, DDU790G0018, DDU500G0027, DDU274G0520

MapMan bin: Solute transport > carrier-mediated transport
Identifier: 24.2
Parent bin: Solute transport
Child terms with annotated genes: Solute transport > carrier-mediated transport > DMT superfamily (175); Solute transport > carrier-mediated transport > OPT family (35); Solute transport > carrier-mediated transport > ZIP family (18); Solute transport > carrier-mediated transport > VIT family (7); Solute transport > carrier-mediated transport > solute transporter (MTCC) (77); Solute transport > carrier-mediated transport > maltose transporter (MEX) (5); Solute transport > carrier-mediated transport > anion channel / anion:proton antiporter (CLC) (11); Solute transport > carrier-mediated transport > nucleoside transporter (ENT) (8); Solute transport > carrier-mediated transport > phosphate transporter (PHT2) (2); Solute transport > carrier-mediated transport > glycerate:glycolate transporter (PLGG1) (1); Solute transport > carrier-mediated transport > potassium/sodium cation transporter (HKT) (4); Solute transport > carrier-mediated transport > MFS superfamily (281); Solute transport > carrier-mediated transport > manganese/calcium cation transporter (BICAT) (6); Solute transport > carrier-mediated transport > fatty acid transporter (FAX) (2); Solute transport > carrier-mediated transport > plastidial nitrite transporter (NITR2) (1); Solute transport > carrier-mediated transport > plastidial iron permease (PIC1) (2); Solute transport > carrier-mediated transport > choline transporter (CHER/CTL1) (1); Solute transport > carrier-mediated transport > APC superfamily (170); Solute transport > carrier-mediated transport > MOP superfamily (77); Solute transport > carrier-mediated transport > BART superfamily (47); Solute transport > carrier-mediated transport > TOC superfamily (29); Solute transport > carrier-mediated transport > IT superfamily (11); Solute transport > carrier-mediated transport > CPA superfamily (31); Solute transport > carrier-mediated transport > CDF superfamily (40)
